MapMan bin: Chromatin organisation > histone chaperone activities > FACT histone chaperone complex > component SSRP
Species: Glycine max
Database: MapMan bin assignment (MapMan store resource 533)
Identifier: 12.2.2.2
Parent bin: Chromatin organisation > histone chaperone activities > FACT histone chaperone complex

Genes assigned to this bin (3):
- LOC100805034 (FACT complex subunit SSRP1)
- LOC100819349 (FACT complex subunit SSRP1)
- LOC100780190 (FACT complex subunit SSRP1)
